L-lysine biosynthesis via DAP pathway in Muriicola jejuensis

Class: Amino-acid biosynthesis. Proteins placed by automatic annotation (unreviewed entries).

Sub-pathway: (S)-tetrahydrodipicolinate from L-aspartate
Step 1 of 4: aspartate kinase (EC 2.7.2.4). Genes: GWK09_03975 (A0A6P0UAX3)
  L-aspartate + ATP = 4-phospho-L-aspartate + ADP [RHEA:23776]
Step 1 of 4: aspartate kinase (EC 2.7.2.4); homoserine dehydrogenase (EC 1.1.1.3). Genes: thrA (GWK09_00220, A0A6P0UAH4)
  L-aspartate + ATP = 4-phospho-L-aspartate + ADP [RHEA:23776]
  L-homoserine + NAD(+) = L-aspartate 4-semialdehyde + NADH + H(+) [RHEA:15757]
  L-homoserine + NADP(+) = L-aspartate 4-semialdehyde + NADPH + H(+) [RHEA:15761]
Step 1 of 4: aspartate kinase (EC 2.7.2.4); homoserine dehydrogenase (EC 1.1.1.3). Genes: thrA (GWK09_02615, A0A6P0U8D2)
  L-aspartate + ATP = 4-phospho-L-aspartate + ADP [RHEA:23776]
  L-homoserine + NADP(+) = L-aspartate 4-semialdehyde + NADPH + H(+) [RHEA:15761]
  L-homoserine + NAD(+) = L-aspartate 4-semialdehyde + NADH + H(+) [RHEA:15757]
Step 2 of 4: aspartate-semialdehyde dehydrogenase (EC 1.2.1.11). Genes: asd (GWK09_06120, A0A6P0UFS0)
  L-aspartate 4-semialdehyde + phosphate + NADP(+) = 4-phospho-L-aspartate + NADPH + H(+) [RHEA:24284]
Step 3 of 4: 4-hydroxy-tetrahydrodipicolinate synthase (EC 4.3.3.7). Genes: dapA (GWK09_11075, A0A6P0UEK7)
  L-aspartate 4-semialdehyde + pyruvate = (2S,4S)-4-hydroxy-2,3,4,5-tetrahydrodipicolinate + H2O + H(+) [RHEA:34171]
Step 4 of 4: 4-hydroxy-tetrahydrodipicolinate reductase (EC 1.17.1.8). Genes: dapB (GWK09_09910, A0A6P0UEC4)
  (S)-2,3,4,5-tetrahydrodipicolinate + NAD(+) + H2O = (2S,4S)-4-hydroxy-2,3,4,5-tetrahydrodipicolinate + NADH + H(+) [RHEA:35323]
  (S)-2,3,4,5-tetrahydrodipicolinate + NADP(+) + H2O = (2S,4S)-4-hydroxy-2,3,4,5-tetrahydrodipicolinate + NADPH + H(+) [RHEA:35331]

Sub-pathway: DL-2,6-diaminopimelate from LL-2,6-diaminopimelate
Step 1 of 1: diaminopimelate epimerase (EC 5.1.1.7). Genes: dapF (GWK09_10975, A0A6P0UEJ1)
  (2S,6S)-2,6-diaminopimelate = meso-2,6-diaminopimelate [RHEA:15393]

Sub-pathway: L-lysine from DL-2,6-diaminopimelate
Step 1 of 1: diaminopimelate decarboxylase (EC 4.1.1.20). Genes: lysA (GWK09_09415, A0A6P0UHX9)
  meso-2,6-diaminopimelate + H(+) = L-lysine + CO2 [RHEA:15101]
